A KEGG organism pathway
Organism: Buttiauxella ferragutiae (Prokaryotes > Bacteria > Enterobacteria > Buttiauxella)
Projected from a reference pathway through KEGG orthologs, so not all of it need apply to this organism.

## Genes
MNO13_02650: beta-N-acetylhexosaminidase [K12373; EC 3.2.1.52]
MNO13_17110: N(4)-(beta-N-acetylglucosaminyl)-L-asparaginase [K01444; EC 3.5.1.26]

The pathway described above: Lysosome - Buttiauxella ferragutiae
KEGG pathway bft04142
Class: Cellular Processes > Transport and catabolism

Lysosomes are membrane-delimited organelles in animal cells serving as the cell's main digestive compartment to which all sorts of macromolecules are delivered for degradation. They contain more than 40 hydrolases in an acidic environment (pH of about 5). After synthesis in the ER, lysosomal enzymes are decorated with mannose-6-phosphate residues, which are recognized by mannose-6-phosphate receptors in the trans-Golgi network. They are packaged into clathrin-coated vesicles and are transported to late endosomes. Substances for digestion are acquired by the lysosomes via a series of processes including endocytosis, phagocytosis, and autophagy.
